Adenosylcobalamin biosynthesis in Devosia geojensis

Class: Cofactor biosynthesis. Proteins placed by automatic annotation (unreviewed entries).

Sub-pathway: cob(II)yrinate a,c-diamide from precorrin-2 (aerobic route)
Step 9 of 10: hydrogenobyrinic acid a,c-diamide synthase (glutamine-hydrolyzing) (EC 6.3.5.9). Genes: cobB (VE25_09280, A0A0F5FTA4)
  hydrogenobyrinate + 2 L-glutamine + 2 ATP + 2 H2O = hydrogenobyrinate a,c-diamide + 2 L-glutamate + 2 ADP + 2 phosphate + 2 H(+) [RHEA:12544]

Sub-pathway: adenosylcobalamin from cob(II)yrinate a,c-diamide
Step 2 of 7: corrinoid adenosyltransferase (EC 2.5.1.17). Genes: VE25_14445 (A0A0F5FQ58), VE25_09245 (A0A0F5FU42)
  2 cob(II)yrinate a,c diamide + reduced [electron-transfer flavoprotein] + 2 ATP = 2 adenosylcob(III)yrinate a,c-diamide + 2 triphosphate + oxidized [electron-transfer flavoprotein] + 3 H(+) [RHEA:11528]
  2 cob(II)alamin + reduced [electron-transfer flavoprotein] + 2 ATP = 2 adenosylcob(III)alamin + 2 triphosphate + oxidized [electron-transfer flavoprotein] + 3 H(+) [RHEA:28671]
Step 5 of 7: adenosylcobinamide-phosphate guanylyltransferase (EC 2.7.7.62); adenosylcobinamide kinase (EC 2.7.1.156). Genes: VE25_09295 (A0A0F5FV88)
  adenosylcob(III)inamide phosphate + GTP + H(+) = adenosylcob(III)inamide-GDP + diphosphate [RHEA:22712]
  adenosylcob(III)inamide + GTP = adenosylcob(III)inamide phosphate + GDP + H(+) [RHEA:15765]
  adenosylcob(III)inamide + ATP = adenosylcob(III)inamide phosphate + ADP + H(+) [RHEA:15769]
Step 7 of 7: adenosylcobinamide-GDP ribazoletransferase (EC 2.7.8.26). Genes: cobS (VE25_08650, A0A0F5FTL0)
  alpha-ribazole + adenosylcob(III)inamide-GDP = adenosylcob(III)alamin + GMP + H(+) [RHEA:16049]
  alpha-ribazole 5'-phosphate + adenosylcob(III)inamide-GDP = adenosylcob(III)alamin 5'-phosphate + GMP + H(+) [RHEA:23560]

Not placed at a step:
Other members. Genes: cobH (VE25_19465, A0A0F5FE46), VE25_19460 (A0A0F5FEY2), cobD (VE25_09290, A0A0F5FT91), VE25_09270 (A0A0F5FT94), VE25_07805 (A0A0F5FTZ5), VE25_07815 (A0A0F5FTZ9), cobQ (VE25_09285, A0A0F5FU50), VE25_07810 (A0A0F5FUU8)
